One subsystem of KBase model GCF_000312705.1, a genome-scale metabolic model of Anabaena sp. 90: 16 reactions and 21 genes.
The model file names no subsystems; reactions are grouped by the subsystem or pathway that their identifiers have in BiGG, VMH, KEGG or MetaCyc, so a group may be only a fragment of its pathway.

1. Tetrahydrobiopterin:NADP+ oxidoreductase, EC 1.1.1.153
   NADP + Tetrahydrobiopterin <-> NADPH + H+ + 6-Lactoyl-5,6,7,8-tetrahydropterin  (cytosol)
   Genes: ANA_RS05950
   KEGG R01813

2. 6-Lactoyl-5,6,7,8-tetrahydropterin:NADP+ 2'-oxidoreductase, EC 1.1.1.153, 1.1.1.220
   NADP + 6-Lactoyl-5,6,7,8-tetrahydropterin <-> NADPH + H+ + 6-Pyruvoyltetrahydropterin  (cytosol)
   Genes: ANA_RS05950
   KEGG R04285

3. 2-amino-4-hydroxy-6-(erythro-1,2,3-trihydroxypropyl) dihydropteridine triphosphate lyase, EC 4.2.3.12
   7,8-Dihydroneopterin 3'-triphosphate <-> Triphosphate + 6-Pyruvoyltetrahydropterin  (cytosol)
   Genes: ANA_RS22400
   KEGG R04286

4. chorismate:L-glutamine aminotransferase, EC 2.6.1.85
   L-Glutamine + Chorismate <-> L-Glutamate + ADC  (cytosol)
   Genes: ANA_RS05625 or ANA_RS16640
   KEGG R01716

5. 7,8-dihydropteroate:L-glutamate ligase (ADP-forming), EC 6.3.2.12, 6.3.2.17
   ATP + L-Glutamate + Dihydropteroate -> ADP + Phosphate + H+ + Dihydrofolate  (cytosol)
   Genes: ANA_RS07760
   KEGG R02237

6. Tetrahydrofolate:L-glutamate gamma-ligase (ADP-forming), EC 6.3.2.17
   ATP + L-Glutamate + Tetrahydrofolate -> ADP + Phosphate + H+ + THF-L-glutamate  (cytosol)
   Genes: ANA_RS07760
   KEGG R00942

7. 4-amino-4-deoxychorismate pyruvate-lyase, EC 4.1.3.38
   ADC -> Pyruvate + H+ + ABEE  (cytosol)
   Genes: ANA_RS16640
   KEGG R05553

8. 2-amino-4-hydroxy-6-hydroxymethyl-7,8-dihydropteridine-diphosphate:4-aminobenzoate 2-amino-4-hydroxydihydropteridine-6-methenyltransferase, EC 2.5.1.15
   ABEE + 2-Amino-4-hydroxy-6-hydroxymethyl-7-8-dihydropteridinediphosphate -> PPi + H+ + Dihydropteroate  (cytosol)
   Genes: ANA_RS10625
   KEGG R03067

9. 2-amino-4-hydroxy-6-hydroxymethyl-7,8-dihydropteridine:4-aminobenzoate 2-amino-4-hydroxydihydropteridine-6-methenyltransferase, EC 2.5.1.15
   ABEE + 6-hydroxymethyl dihydropterin <-> H2O + Dihydropteroate  (cytosol)
   Genes: ANA_RS10625
   KEGG R03066

10. GTP 8,9-hydrolase, EC 3.5.4.16
   H2O + GTP -> Formamidopyrimidine nucleoside triphosphate  (cytosol)
   Genes: ANA_RS06940 and ANA_RS05945
   KEGG R00428

11. formamidopyrimidine nucleoside triphosphate amidohydrolase, EC 3.5.4.16
   H2O + Formamidopyrimidine nucleoside triphosphate <-> Formate + H+ + 2,5-Diaminopyrimidine nucleoside triphosphate  (cytosol)
   Genes: ANA_RS06940 and ANA_RS05945
   KEGG R05046

12. 2,5-Diaminopyrimidine nucleoside triphosphate mutase, EC 3.5.4.16
   2,5-Diaminopyrimidine nucleoside triphosphate <-> 2,5-Diamino-6-(5'-triphosphoryl-3',4'-trihydroxy-2'-oxopentyl)- amino-4-oxopyrimidine  (cytosol)
   Genes: ANA_RS06940 and ANA_RS05945
   KEGG R05048

13. 2-Amino-4-hydroxy-6-(erythro-1,2,3-trihydroxypropyl) dihydropteridine triphosphate hydrolase, EC 3.5.4.16
   2,5-Diamino-6-(5'-triphosphoryl-3',4'-trihydroxy-2'-oxopentyl)- amino-4-oxopyrimidine -> H2O + 7,8-Dihydroneopterin 3'-triphosphate  (cytosol)
   Genes: ANA_RS06940 and ANA_RS05945
   KEGG R04639

14. 2-Amino-4-hydroxy-6-(erythro-1,2,3-trihydroxypropyl) dihydropteridine triphosphate phosphohydrolase (alkaline optimum), EC 3.1.3.1
   3 H2O + 7,8-Dihydroneopterin 3'-triphosphate -> 3 Phosphate + 3 H+ + Dihydroneopterin  (cytosol)
   Genes: ANA_RS16190 and ANA_RS23480 and ANA_RS23740 and ANA_RS23680 and ANA_RS06090 and ANA_RS18215 and ANA_RS23735 and ANA_RS18670 and ANA_RS13080 and ANA_RS06630
   KEGG R04620

15. 2-amino-4-hydroxy-6-(D-erythro-1,2,3-trihydroxypropyl)-7,8-dihydropteridine glycolaldehyde-lyase, EC 4.1.2.25
   Dihydroneopterin <-> Glycolaldehyde + 6-hydroxymethyl dihydropterin  (cytosol)
   Genes: ANA_RS16405
   KEGG R03504

16. ATP:2-amino-4-hydroxy-6-hydroxymethyl-7,8-dihydropteridine 6'-pyrophosphotransferase, EC 2.7.6.3
   ATP + 6-hydroxymethyl dihydropterin <-> AMP + H+ + 2-Amino-4-hydroxy-6-hydroxymethyl-7-8-dihydropteridinediphosphate  (cytosol)
   Genes: ANA_RS05370 and ANA_RS09730
   KEGG R03503

Subsystem: Folate biosynthesis